Peptidoglycan recycling in Oceanicella actignis

Class: Cell wall biogenesis. Proteins placed by automatic annotation (unreviewed entries).

Member: anhydro-N-acetylmuramic acid kinase (EC 2.7.1.170). Genes: anmK (SAMN05216200_106127, A0A1M7TGM5)
  1,6-anhydro-N-acetyl-beta-muramate + ATP + H2O = N-acetyl-D-muramate 6-phosphate + ADP + H(+) [RHEA:24952]
